# Pyrimidine metabolism - Cellulomonas flavigena
KEGG pathway cfl00240
Organism: Cellulomonas flavigena (Prokaryotes > Bacteria > Actinomycetota > Cellulomonas)
Derived from the reference map by orthology, which does not show that the pathway is active here.
Class: Metabolism > Nucleotide metabolism

Pyrimidine deoxyribonucleotide biosynthesis, UDP => dTTP (module M00938, complete in this genome):
(1) UDP => dUDP. dUDP + Thioredoxin disulfide + H2O <=> Thioredoxin + UDP (R02018, EC 1.17.4.1). Catalysed by ribonucleoside-diphosphate reductase alpha chain: Cfla_0448; ribonucleoside-diphosphate reductase beta chain: Cfla_0450.
(2) dUDP <=> dUTP. ATP + dUDP <=> ADP + dUTP (R02331, EC 2.7.4.6). Catalysed by nucleoside-diphosphate kinase: Cfla_1461.
(3) dUTP => dUMP. dUTP + H2O <=> dUMP + Diphosphate (R02100, EC 3.6.1.23). Catalysed by dUTP diphosphatase: Cfla_1703.
(4) dUMP => dTMP. dUMP + 5,10-Methylenetetrahydrofolate <=> Dihydrofolate + dTMP (R02101, EC 2.1.1.45). Catalysed by thymidylate synthase: Cfla_1527.
(5) dTMP => dTDP. ATP + dTMP <=> ADP + dTDP (R02094, EC 2.7.4.9). Catalysed by dTMP kinase: Cfla_0575.
(6) dTDP <=> dTTP. ATP + dTDP <=> ADP + dTTP (R02093, EC 2.7.4.6). Catalysed by nucleoside-diphosphate kinase: Cfla_1461.

Pyrimidine ribonucleotide biosynthesis, UMP => UDP/UTP,CDP/CTP (module M00052, complete in this genome):
(1) UMP <=> UDP. ATP + UMP <=> ADP + UDP (R00158, EC 2.7.4.22). Catalysed by uridylate kinase: Cfla_1486.
(2) UDP <=> UTP. ATP + UDP <=> ADP + UTP (R00156, EC 2.7.4.6). Catalysed by nucleoside-diphosphate kinase: Cfla_1461.
(3) UTP => CTP. ATP + UTP + Ammonia <=> ADP + Orthophosphate + CTP (R00571, EC 6.3.4.2). Catalysed by CTP synthase: Cfla_1664. Alternatively: ATP + UTP + L-Glutamine + H2O <=> ADP + Orthophosphate + CTP + L-Glutamate (R00573, EC 6.3.4.2). Catalysed by CTP synthase: Cfla_1664.
(4) CTP <=> CDP. ATP + CDP <=> ADP + CTP (R00570, EC 2.7.4.6). Catalysed by nucleoside-diphosphate kinase: Cfla_1461.

Deoxyribonucleotide biosynthesis, ADP/GDP/CDP/UDP => dATP/dGTP/dCTP/dUTP (module M00053, complete in this genome):
(1) ADP => dADP. dADP + Thioredoxin disulfide + H2O <=> Thioredoxin + ADP (R02017, EC 1.17.4.1). Catalysed by ribonucleoside-diphosphate reductase alpha chain: Cfla_0448; ribonucleoside-diphosphate reductase beta chain: Cfla_0450.
(2) dADP => dATP. ATP + dADP <=> ADP + dATP (R01137, EC 2.7.4.6). Catalysed by nucleoside-diphosphate kinase: Cfla_1461.
(3) New starting compound: GDP => dGDP. dGDP + Thioredoxin disulfide + H2O <=> GDP + Thioredoxin (R02019, EC 1.17.4.1). Catalysed by ribonucleoside-diphosphate reductase alpha chain: Cfla_0448; ribonucleoside-diphosphate reductase beta chain: Cfla_0450.
(4) dGDP => dGTP. ATP + dGDP <=> ADP + dGTP (R01857, EC 2.7.4.6). Catalysed by nucleoside-diphosphate kinase: Cfla_1461.
(5) New starting compound: CDP => dCDP. dCDP + Thioredoxin disulfide + H2O <=> Thioredoxin + CDP (R02024, EC 1.17.4.1). Catalysed by ribonucleoside-diphosphate reductase alpha chain: Cfla_0448; ribonucleoside-diphosphate reductase beta chain: Cfla_0450.
(6) dCDP <=> dCTP. ATP + dCDP <=> ADP + dCTP (R02326, EC 2.7.4.6). Catalysed by nucleoside-diphosphate kinase: Cfla_1461.
(7) New starting compound: UDP => dUDP. Reaction R02018 (Cfla_0448, Cfla_0450), as in step 1 of module M00938.
(8) dUDP <=> dUTP. Reaction R02331 (Cfla_1461), as in step 2 of module M00938.

De novo pyrimidine biosynthesis, glutamine (+ PRPP) => UMP (module M00051, partly present):
(1) L-Glutamine => Carbamoyl phosphate. 2 ATP + L-Glutamine + HCO3- + H2O <=> 2 ADP + Orthophosphate + L-Glutamate + Carbamoyl phosphate (R00575, EC 6.3.5.5). Catalysed by carbamoyl-phosphate synthase large subunit: Cfla_1846, Cfla_1270; carbamoyl-phosphate synthase small subunit: Cfla_1845.
(2) Carbamoyl phosphate => N-Carbamoyl-L-aspartate. Carbamoyl phosphate + L-Aspartate <=> Orthophosphate + N-Carbamoyl-L-aspartate (R01397, EC 2.1.3.2). Catalysed by aspartate carbamoyltransferase catalytic subunit: Cfla_1842.
(3) N-Carbamoyl-L-aspartate <=> (S)-Dihydroorotate. (S)-Dihydroorotate + H2O <=> N-Carbamoyl-L-aspartate (R01993, EC 3.5.2.3). Catalysed by dihydroorotase: Cfla_1843.
(4) (S)-Dihydroorotate <=> Orotate. (S)-Dihydroorotate + Quinone <=> Orotate + Hydroquinone (R01868, EC 1.3.5.2). Catalysed by dihydroorotate dehydrogenase: Cfla_2095.
(5) Orotate + 5-Phospho-alpha-D-ribose 1-diphosphate <=> Orotidine 5'-phosphate. Orotidine 5'-phosphate + Diphosphate <=> Orotate + 5-Phospho-alpha-D-ribose 1-diphosphate (R01870, EC 2.4.2.10). Catalysed by orotate phosphoribosyltransferase: Cfla_2976.
(6) Orotidine 5'-phosphate => UMP. Orotidine 5'-phosphate <=> UMP + CO2 (R00965, EC 4.1.1.23). Catalysed by orotidine-5'-phosphate decarboxylase: Cfla_1847.

Pyrimidine degradation, uracil => beta-alanine, thymine => 3-aminoisobutanoate (module M00046, partly present):
(1) Uracil <=> 5,6-Dihydrouracil. Reaction R00978 or R00977. No gene is listed for this step.
(2) 5,6-Dihydrouracil <=> 3-Ureidopropionate. 5,6-Dihydrouracil + H2O <=> 3-Ureidopropionate (R02269, EC 3.5.2.2). Catalysed by dihydropyrimidinase: Cfla_1432.
(3) 3-Ureidopropionate => beta-Alanine. 3-Ureidopropionate + H2O <=> beta-Alanine + CO2 + Ammonia (R00905, EC 3.5.1.6). Catalysed by beta-ureidopropionase: Cfla_1431.
(4) New starting compound: Thymine <=> (R)-5,6-Dihydrothymine. Reaction R01415 or R11026. No gene is listed for this step.
(5) (R)-5,6-Dihydrothymine <=> (R)-3-Ureidoisobutyrate. (R)-5,6-Dihydrothymine + H2O <=> (R)-3-Ureidoisobutyrate (R03055, EC 3.5.2.2). Catalysed by dihydropyrimidinase: Cfla_1432.
(6) (R)-3-Ureidoisobutyrate => (R)-3-Amino-2-methylpropanoate. (R)-3-Ureidoisobutyrate + H2O <=> (R)-3-Amino-2-methylpropanoate + CO2 + Ammonia (R04666, EC 3.5.1.6). Catalysed by beta-ureidopropionase: Cfla_1431.

Further reactions:
* 3-Oxopropanoate => 3-Hydroxypropanoate. 3-Hydroxypropanoate + NADP+ <=> 3-Oxopropanoate + NADPH + H+ (R09289, EC 1.1.1.-). Catalysed by 3-hydroxypropanoate dehydrogenase: Cfla_2595.
* Uracil => UMP. UMP + Diphosphate <=> Uracil + 5-Phospho-alpha-D-ribose 1-diphosphate (R00966, EC 2.4.2.9). Catalysed by uracil phosphoribosyltransferase: Cfla_0482; pyrimidine operon attenuation protein / uracil phosphoribosyltransferase: Cfla_1841.
* UMP => Uridine. UMP + H2O <=> Uridine + Orthophosphate (R00963, EC 3.1.3.5). Catalysed by 5'-nucleotidase: Cfla_1631; 5'-nucleotidase: Cfla_2972.
* Uridine => UMP. ATP + Uridine <=> ADP + UMP (R00964, EC 2.7.1.48). Catalysed by uridine kinase: Cfla_2538, Cfla_3589.
* Uridine => UMP. UTP + Uridine <=> UDP + UMP (R00967). Catalysed by uridine kinase: Cfla_2538, Cfla_3589.
* Uridine => UMP. GTP + Uridine <=> GDP + UMP (R00968, EC 2.7.1.48). Catalysed by uridine kinase: Cfla_2538, Cfla_3589.
* Uridine => UMP. ITP + Uridine <=> IDP + UMP (R00970). Catalysed by uridine kinase: Cfla_2538, Cfla_3589.
* Uridine => UMP. dGTP + Uridine <=> dGDP + UMP (R01880). Catalysed by uridine kinase: Cfla_2538, Cfla_3589.
* Uridine => UMP. dTTP + Uridine <=> dTDP + UMP (R02097). Catalysed by uridine kinase: Cfla_2538, Cfla_3589.
* Uridine => UMP. dCTP + Uridine <=> dCDP + UMP (R02327). Catalysed by uridine kinase: Cfla_2538, Cfla_3589.
* Uridine => UMP. dUTP + Uridine <=> dUDP + UMP (R02332). Catalysed by uridine kinase: Cfla_2538, Cfla_3589.
* dUMP => dUDP. ATP + dUMP <=> ADP + dUDP (R02098, EC 2.7.4.9). Catalysed by dTMP kinase: Cfla_0575.
* dUMP => Deoxyuridine. dUMP + H2O <=> Deoxyuridine + Orthophosphate (R02102, EC 3.1.3.5). Catalysed by 5'-nucleotidase: Cfla_1631; 5'-nucleotidase: Cfla_2972.
* Deoxyuridine => dUMP. ATP + Deoxyuridine <=> ADP + dUMP (R02099, EC 2.7.1.21). Catalysed by thymidine kinase: Cfla_1697.
* Deoxyuridine <=> Uracil. Deoxyuridine + Orthophosphate <=> Uracil + 2-Deoxy-D-ribose 1-phosphate (R02484, EC 2.4.2.4). Catalysed by thymidine phosphorylase: Cfla_1025.
* dTMP => Thymidine. dTMP + H2O <=> Thymidine + Orthophosphate (R01569, EC 3.1.3.5). Catalysed by 5'-nucleotidase: Cfla_1631; 5'-nucleotidase: Cfla_2972.
* Thymidine => dTMP. ATP + Thymidine <=> ADP + dTMP (R01567, EC 2.7.1.21). Catalysed by thymidine kinase: Cfla_1697.
* Thymidine <=> Thymine + 2-Deoxy-D-ribose 1-phosphate. Thymidine + Orthophosphate <=> Thymine + 2-Deoxy-D-ribose 1-phosphate (R01570, EC 2.4.2.4). Catalysed by thymidine phosphorylase: Cfla_1025.
* dTTP => dTMP. dTTP + H2O <=> dTMP + Diphosphate (R11323, EC 3.6.1.-). Catalysed by nucleoside triphosphate pyrophosphatase: Cfla_1035.
* UTP => UMP. UTP + H2O <=> UMP + Diphosphate (R00662, EC 3.6.1.-). Catalysed by nucleoside triphosphate pyrophosphatase: Cfla_1035.
* UTP => dUTP. UTP + Formate <=> dUTP + CO2 + H2O (R11635, EC 1.1.98.6). Catalysed by ribonucleoside-triphosphate reductase (formate): Cfla_2768.
* CTP => CMP. CTP + H2O <=> CMP + Diphosphate (R00515, EC 3.6.1.-). Catalysed by nucleoside triphosphate pyrophosphatase: Cfla_1035.
* Cytidine => CMP. ATP + Cytidine <=> ADP + CMP (R00513, EC 2.7.1.48). Catalysed by uridine kinase: Cfla_2538, Cfla_3589.
* CMP => Cytidine. CMP + H2O <=> Cytidine + Orthophosphate (R00511, EC 3.1.3.5). Catalysed by 5'-nucleotidase: Cfla_1631; 5'-nucleotidase: Cfla_2972.
* Cytidine => CMP. UTP + Cytidine <=> UDP + CMP (R00516). Catalysed by uridine kinase: Cfla_2538, Cfla_3589.
* CMP <=> CDP. ATP + CMP <=> ADP + CDP (R00512, EC 2.7.4.25). Catalysed by CMP/dCMP kinase: Cfla_1926.
* dCMP => Deoxycytidine. dCMP + H2O <=> Deoxycytidine + Orthophosphate (R01664, EC 3.1.3.5). Catalysed by 5'-nucleotidase: Cfla_1631; 5'-nucleotidase: Cfla_2972.
* dCMP <=> dCDP. ATP + dCMP <=> ADP + dCDP (R01665, EC 2.7.4.25). Catalysed by CMP/dCMP kinase: Cfla_1926.
* 2'-Deoxy-5-hydroxymethylcytidine-5'-diphosphate => 2'-Deoxy-5-hydroxymethylcytidine-5'-triphosphate. 2'-Deoxy-5-hydroxymethylcytidine-5'-diphosphate + ATP <=> 2'-Deoxy-5-hydroxymethylcytidine-5'-triphosphate + ADP (R00139, EC 2.7.4.6). Catalysed by nucleoside-diphosphate kinase: Cfla_1461.
* Deoxycytidine => Deoxyuridine. Deoxycytidine + H2O <=> Deoxyuridine + Ammonia (R02485, EC 3.5.4.5). Catalysed by cytidine deaminase: Cfla_1024.
* dCTP => dUTP. dCTP + H2O <=> dUTP + Ammonia (R02325, EC 3.5.4.13). Catalysed by dCTP deaminase: Cfla_0147.
* Cytidine => CMP. GTP + Cytidine <=> GDP + CMP (R00517, EC 2.7.1.48). Catalysed by uridine kinase: Cfla_2538, Cfla_3589.
* Cytidine => CMP. dATP + Cytidine <=> dADP + CMP (R01548). Catalysed by uridine kinase: Cfla_2538, Cfla_3589.
* Cytidine => Uridine. Cytidine + H2O <=> Uridine + Ammonia (R01878, EC 3.5.4.5). Catalysed by cytidine deaminase: Cfla_1024.
* Cytidine => CMP. dGTP + Cytidine <=> dGDP + CMP (R02091). Catalysed by uridine kinase: Cfla_2538, Cfla_3589.
* Cytidine => CMP. dCTP + Cytidine <=> dCDP + CMP (R02371). Catalysed by uridine kinase: Cfla_2538, Cfla_3589.
* Cytidine => CMP. dUTP + Cytidine <=> dUDP + CMP (R02372). Catalysed by uridine kinase: Cfla_2538, Cfla_3589.
* CTP => dCTP. CTP + Formate <=> dCTP + CO2 + H2O (R11636, EC 1.1.98.6). Catalysed by ribonucleoside-triphosphate reductase (formate): Cfla_2768.

Compounds on the reference map, across all species:
UDP; DNA; RNA; CMP; CTP; L-Glutamine; UTP; Urea; beta-Alanine; UMP; Uracil; CDP; 5-Phospho-alpha-D-ribose 1-diphosphate; Carbamoyl phosphate; Thymine; Thymidine; 3-Oxopropanoate; dCMP; Orotate; Uridine; (S)-Dihydroorotate; dTDP; dTMP; dUMP; Cytosine; Malonate; 5,6-Dihydrouracil; N-Carbamoyl-L-aspartate; dCTP; dTTP; dUTP; Cytidine; Deoxyuridine; 2-Deoxy-D-ribose 1-phosphate; dCDP; Barbiturate; Deoxycytidine; 3',5'-Cyclic CMP; 3-Hydroxypropanoate; Orotidine 5'-phosphate; Pseudouridine 5'-phosphate; (R)-3-Amino-2-methylpropanoate; dUDP; 3'-UMP; Carbamate; Pseudouridine; Methylmalonate; 2',3'-Cyclic CMP; 2',3'-Cyclic UMP; 5-Methylcytosine; 3-Ureidopropionate; 5-Hydroxymethyldeoxycytidylate; 5-Methylbarbiturate; 3'-CMP; P1,P4-Bis(5'-uridyl) tetraphosphate; 2'-Deoxy-5-hydroxymethylcytidine-5'-diphosphate; 2'-Deoxy-5-hydroxymethylcytidine-5'-triphosphate; 3-Oxo-3-ureidopropanoate; (Z)-3-Ureidoacrylate peracid; (Z)-3-Peroxyaminoacrylate; Aminoacrylate; Ureidoacrylate; 3-Oxo-3-ureidoisobutyrate; (R)-5,6-Dihydrothymine; (R)-3-Ureidoisobutyrate; 3',5'-Cyclic UMP

Modules complete in this genome:
* Pyrimidine ribonucleotide biosynthesis, UMP => UDP/UTP,CDP/CTP (M00052)
* Deoxyribonucleotide biosynthesis, ADP/GDP/CDP/UDP => dATP/dGTP/dCTP/dUTP (M00053)
* Pyrimidine deoxyribonucleotide biosynthesis, UDP => dTTP (M00938)

Related pathways:
* Pentose phosphate pathway; Arginine biosynthesis; Alanine, aspartate and glutamate metabolism; Valine, leucine and isoleucine degradation; beta-Alanine metabolism
